Cell division > meiotic recombination > meiotic exit > regulatory protein (MS5/TDM1) of meiotic exit
Marchantia polymorpha, MapMan bin assignment (MapMan store resource 538)

Identifier: 13.3.6.1
Parent bin: Cell division > meiotic recombination > meiotic exit

Genes assigned to this bin (1):
- mapoly0039s0109
